# Glutathione metabolism - Bradyrhizobium diazoefficiens USDA 110
KEGG pathway bja00480
Organism: Bradyrhizobium diazoefficiens USDA 110 (Prokaryotes > Bacteria > Alphaproteobacteria > Bradyrhizobium)
Projected from a reference pathway through KEGG orthologs, so not all of it need apply to this organism.
Class: Metabolism > Metabolism of other amino acids

## Glutathione biosynthesis, glutamate => glutathione (module M00118, complete in this genome)
1. L-Glutamate => gamma-L-Glutamyl-L-cysteine. ATP + L-Glutamate + L-Cysteine <=> ADP + Orthophosphate + gamma-L-Glutamyl-L-cysteine (R00894, EC 6.3.2.2). Catalysed by glutamate---cysteine ligase: gshA (blr1164); glutamate---cysteine ligase / carboxylate-amine ligase: bll3764.
2. gamma-L-Glutamyl-L-cysteine => Glutathione. ATP + gamma-L-Glutamyl-L-cysteine + Glycine <=> ADP + Orthophosphate + Glutathione (R00497, EC 6.3.2.3). Catalysed by glutathione synthase: gshB (bll0668).

## Further reactions
  5-Oxoproline => L-Glutamate. ATP + 5-Oxoproline + 2 H2O <=> ADP + Orthophosphate + L-Glutamate (R00251, EC 3.5.2.9). Catalysed by 5-oxoprolinase (ATP-hydrolysing) subunit A: blr3634, blr4568.
  NADPH + Glutathione disulfide => NADP+ + Glutathione. 2 Glutathione + NADP+ <=> Glutathione disulfide + NADPH + H+ (R00115, EC 1.8.1.7). Catalysed by glutathione reductase (NADPH): gor (blr3757).
  Glutathione => Glutathione disulfide. Hydrogen peroxide + 2 Glutathione <=> Glutathione disulfide + 2 H2O (R00274, EC 1.11.1.9). Catalysed by glutathione peroxidase: bll6732, bll4149.
  Glutathione => Cys-Gly + L-Glutamate. Glutathione + H2O <=> Cys-Gly + L-Glutamate (R00494, EC 3.4.19.13). Catalysed by gamma-glutamyltranspeptidase / glutathione hydrolase: ggt (blr7156), ggt (bll2872), ggt (blr0583), ggt (blr2404), bll8231, bll2229.
  Cys-Gly => Glycine + L-Cysteine. Cys-Gly + H2O <=> L-Cysteine + Glycine (R00899, EC 3.4.11.1). Catalysed by leucyl aminopeptidase: bll1431, pepA (blr4108).
  Glutathione + L-Amino acid => (5-L-Glutamyl)-L-amino acid + Cys-Gly. Glutathione + L-Amino acid <=> Cys-Gly + (5-L-Glutamyl)-L-amino acid (R01262, EC 2.3.2.2). Catalysed by gamma-glutamyltranspeptidase / glutathione hydrolase: ggt, bll8231, bll2229.
  RX + Glutathione => R-S-Glutathione. RX + Glutathione <=> Halide + R-S-Glutathione (R03522, EC 2.5.1.18). Catalysed by glutathione S-transferase: attY (bll1162), gst (blr2503), bll0715, blr4332, bll7404, blr5350, bll7859, bll5800, blr6664, bll0585, blr7418, bll0773, bll5700, blr7175, bll5167, bll6702, bll4398, bll0999.
  R-S-Glutathione => R-S-Cysteinylglycine + L-Glutamate. R-S-Glutathione + H2O <=> R-S-Cysteinylglycine + L-Glutamate (R03916, EC 2.3.2.2). Catalysed by gamma-glutamyltranspeptidase / glutathione hydrolase: ggt, bll8231, bll2229.
  R-S-Cysteinylglycine => S-Substituted L-cysteine + Glycine. R-S-Cysteinylglycine + H2O <=> S-Substituted L-cysteine + Glycine (R04951, EC 3.4.11.1). Catalysed by leucyl aminopeptidase: bll1431, pepA.
  Glutathione <=> Cys-Gly + 5-Oxoproline (R11861, EC 4.3.2.7). Catalysed by glutathione-specific gamma-glutamylcyclotransferase: chaC (bll1394), blr2119.
  Glutathione => Glutathione disulfide. 2 Glutathione + ROOH <=> Glutathione disulfide + H2O + ROH (R12578, EC 1.11.1.27). Catalysed by glutaredoxin/glutathione-dependent peroxiredoxin: bll1317.
  NADP+ => NADPH. Isocitrate + NADP+ <=> 2-Oxoglutarate + CO2 + NADPH + H+ (R00267, EC 1.1.1.42). Catalysed by isocitrate dehydrogenase: icdA (blr5747).
  NADP+ => NADPH. 6-Phospho-D-gluconate + NADP+ <=> D-Ribulose 5-phosphate + CO2 + NADPH + H+ (R01528, EC 1.1.1.44). Catalysed by 6-phosphogluconate dehydrogenase: blr6759.
  NADP+ => NADPH. beta-D-Glucose 6-phosphate + NADP+ <=> D-Glucono-1,5-lactone 6-phosphate + NADPH + H+ (R02736, EC 1.1.1.363, 1.1.1.49). Catalysed by glucose-6-phosphate 1-dehydrogenase: zwf (blr6760).
  L-Ornithine => Putrescine. L-Ornithine <=> Putrescine + CO2 (R00670, EC 4.1.1.17). Catalysed by ornithine decarboxylase: speF (blr7759), bll3177.

## Modules complete in this genome
  Glutathione biosynthesis, glutamate => glutathione (M00118)
